# Protein biosynthesis > ribosome biogenesis > large ribosomal subunit (LSU) > LSU processome > pre-60S ribosomal subunit nuclear assembly > assembly factor (NOP16)

Organism: Panicum hallii
Source: MapMan bin assignment (PLAZA 5.0)

Genes assigned to this bin (1):
- Pahal.3G309900

Identifier: 17.1.2.2.1.6
Parent bin: Protein biosynthesis > ribosome biogenesis > large ribosomal subunit (LSU) > LSU processome > pre-60S ribosomal subunit nuclear assembly
